Organism: alpha proteobacterium IMCC14465. Proteins placed by automatic annotation (unreviewed entries).

Member: L-erythrulose-1-phosphate isomerase (EC 5.3.1.33). Genes: tpiA (IMCC14465_00280, J9E2U5)
  L-erythrulose 1-phosphate = D-erythrulose 4-phosphate [RHEA:49588]

Pathway: erythritol degradation (carbohydrate metabolism) in alpha proteobacterium IMCC14465.
